Organism: Flagellimonas chongwuensis. Proteins placed by automatic annotation (unreviewed entries).

Sub-pathway: quinolinate from L-kynurenine
Step 1 of 3: kynurenine 3-monooxygenase (EC 1.14.13.9). Genes: kmo (GUA46_12565, A0A850NGD8)
  L-kynurenine + NADPH + O2 + H(+) = 3-hydroxy-L-kynurenine + NADP(+) + H2O [RHEA:20545]
Step 2 of 3: kynureninase (EC 3.7.1.3). Genes: kynU (GUA46_12620, A0A850NLC1)
  3-hydroxy-L-kynurenine + H2O = 3-hydroxyanthranilate + L-alanine + H(+) [RHEA:25143]
  L-kynurenine + H2O = anthranilate + L-alanine + H(+) [RHEA:16813]
Step 3 of 3: 3-hydroxyanthranilate 3,4-dioxygenase (EC 1.13.11.6). Genes: nbaC (GUA46_02680, A0A850N9G5)
  3-hydroxyanthranilate + O2 = (2Z,4Z)-2-amino-3-carboxymuconate 6-semialdehyde [RHEA:17953]

Sub-pathway: nicotinate D-ribonucleotide from quinolinate
Step 1 of 1: nicotinate-nucleotide diphosphorylase (carboxylating) (EC 2.4.2.19). Genes: nadC (GUA46_09175, A0A850NCP0)
  nicotinate beta-D-ribonucleotide + CO2 + diphosphate = quinolinate + 5-phospho-alpha-D-ribose 1-diphosphate + 2 H(+) [RHEA:12733]

Sub-pathway: deamido-NAD(+) from nicotinate D-ribonucleotide
Step 1 of 1: nicotinate-nucleotide adenylyltransferase (EC 2.7.7.18). Genes: nadD (GUA46_00940, A0A850NAC8)
  nicotinate beta-D-ribonucleotide + ATP + H(+) = deamido-NAD(+) + diphosphate [RHEA:22860]

Sub-pathway: NAD(+) from deamido-NAD(+) (ammonia route)
Step 1 of 1: NAD(+) synthase (EC 6.3.1.5). Genes: nadE (GUA46_15450, A0A850NFT5)
  deamido-NAD(+) + NH4(+) + ATP = AMP + diphosphate + NAD(+) + H(+) [RHEA:21188]

Pathway: NAD(+) biosynthesis (cofactor biosynthesis) in Flagellimonas chongwuensis.
